# NGDN
Organism: Homo sapiens
Evidence: text mining, prediction, high-throughput screens or automatic expansion of pathway diagrams; not curated as such by hand
Identifier: Q8NEJ9
Protein name: Neuroguidin

Text-mined or predicted regulation:
1. Transcription factors without a cited paper, each regulates transcription of NGDN: ATF3, NR3C1, SP1, SREBF1, SREBF2 [ENCODE-proximal]; CEBPA, CTCF, E2F1, ETS1, HNF4A, STAT1, TFAP2C [PAZAR, DoRothEA confidence D]; CEBPZ, NFYA, SP2 [ReMap, DoRothEA confidence D]; E2F4 [ARACNe-GTEx, PAZAR, DoRothEA confidence D]; FOS [ENCODE-proximal, PAZAR, DoRothEA confidence D]; IRF3 [ENCODE-proximal, ReMap, DoRothEA confidence D]